UDP-alpha-D-glucuronate biosynthesis in Pedococcus bigeumensis

Class: Nucleotide-sugar biosynthesis. Proteins placed by automatic annotation (unreviewed entries).

Sub-pathway: UDP-alpha-D-glucuronate from UDP-alpha-D-glucose
Step 1 of 1: UDP-glucose 6-dehydrogenase (EC 1.1.1.22). Genes: EAH86_05490 (A0A502CYY0)
  UDP-alpha-D-glucose + 2 NAD(+) + H2O = UDP-alpha-D-glucuronate + 2 NADH + 3 H(+) [RHEA:23596]
